Organism: Arachis ipaensis
Source: PlantRegMap
Method: promoter scan with the factor's binding motif, no further support

Genes with the motif in their promoter (460):
Araip.R12BR, Araip.XZ8F7, Araip.IE9MU, Araip.1Q3SQ, Araip.N62TY, Araip.G0GB3, Araip.78IBI, Araip.C7PJE, Araip.QE28C, Araip.X1AHC, Araip.D3NXV, Araip.77TGS, Araip.BJ0UP, Araip.B3AHS, Araip.KFH68, Araip.0UQ5V, Araip.KZF5J, Araip.W83RE, Araip.A4I4H, Araip.V3ZIE, Araip.3I7XZ, Araip.PJ6F5, Araip.8MG4D, Araip.3M36F, Araip.PD9M5,
Araip.37UWE, Araip.YF32I, Araip.JT0N7, Araip.C1AU5, Araip.406J3, Araip.B71N6, Araip.254H4, Araip.96DTC, Araip.2Z76U, Araip.NP9TU, Araip.0F7E3, Araip.24Q48, Araip.XE7B2, Araip.FKF0I, Araip.65AHE, Araip.XRM4G, Araip.W9EY0, Araip.Z40JQ, Araip.PAJ8C, Araip.81LC6, Araip.L6WV9, Araip.307HK, Araip.RLZ5T, Araip.R9Y6Y, Araip.1117E,
Araip.G4PE5, Araip.9K299, Araip.BS8H7, Araip.HDN92, Araip.FH9AI, Araip.VA9E3, Araip.03SFR, Araip.X9FTP, Araip.47HYK, Araip.17GEB, Araip.MQT1S, Araip.77W2H, Araip.QIP6V, Araip.EY4XN, Araip.UE2UP, Araip.ZDT3L, Araip.33FK6, Araip.VZC3M, Araip.RAD53, Araip.GPA1K, Araip.9G4LV, Araip.3FK0B, Araip.9D9CX, Araip.SVT7Q, Araip.G0TVN,
Araip.8N9UM, Araip.N3FDS, Araip.QPH6A, Araip.AMD1M, Araip.5E5YT, Araip.SK44C, Araip.B2GJZ, Araip.F77E0, Araip.QHV4Z, Araip.HU753, Araip.M8PCI, Araip.4TX8W, Araip.000WR, Araip.EH83E, Araip.B4G2A, Araip.ZS5IF, Araip.6S4UF, Araip.SGU4Q, Araip.YSV9A, Araip.ZJN5R, Araip.RDQ7T, Araip.WZ813, Araip.1TV32, Araip.U10U7, Araip.0JB6H,
Araip.3C6Y2, Araip.TF3XU, Araip.E6LKX, Araip.174R1, Araip.RWW1V, Araip.3S762, Araip.BG5WL, Araip.DY4TJ, Araip.MGZ89, Araip.AG9R7, Araip.SV63U, Araip.C6MS8, Araip.D9XLH, Araip.HI7YS, Araip.F77JF, Araip.I6EEY, Araip.01BAF, Araip.JGT6M, Araip.KZA1A, Araip.X09HZ, Araip.A74JQ, Araip.12K6H, Araip.G6M9W, Araip.L519U, Araip.JQE7B,
Araip.WFE3U, Araip.Z3SRH, Araip.T1TVM, Araip.A7XQQ, Araip.06EGV, Araip.95217, Araip.X11II, Araip.KWT1V, Araip.22MP2, Araip.Z4RG3, Araip.8JA9Y, Araip.U28CK, Araip.3S3QE, Araip.6MY0N, Araip.ZL1WA, Araip.GBH8B, Araip.4M17K, Araip.YK85W, Araip.X2FWP, Araip.TU2F5, Araip.CJ51X, Araip.U8E7N, Araip.JL2EX, Araip.Q6C8U, Araip.F55CM,
Araip.J8V1R, Araip.498D5, Araip.7E684, Araip.4RS4D, Araip.NX28V, Araip.HE71K, Araip.AYD5S, Araip.EU8TM, Araip.15MMG, Araip.5K8JY, Araip.2UZ36, Araip.G354H, Araip.L3A4T, Araip.0FZ4V, Araip.8H7R5, Araip.PRT1U, Araip.WIR2G, Araip.MLX7R, Araip.56UM3, Araip.605EG, Araip.NM39U, Araip.KTA8L, Araip.9E7N7, Araip.DT2WX, Araip.7UJ37,
Araip.6IG3N, Araip.1D7HQ, Araip.G9JL5, Araip.TG23L, Araip.Q3DGS, Araip.BD5AY, Araip.9A7LU, Araip.W6S6X, Araip.72JTP, Araip.504QE, Araip.WKQ5G, Araip.K56L2, Araip.79CHH, Araip.3D13X, Araip.K9ZX8, Araip.FZ5NH, Araip.KBI5C, Araip.K5CPZ, Araip.L9EZW, Araip.RZ7V8, Araip.J4JHJ, Araip.I0N34, Araip.B2IBW, Araip.MT0F6, Araip.ZM8UZ,
Araip.9BY88, Araip.R1MQB, Araip.ZWR83, Araip.E05X3, Araip.HXR08, Araip.LGV25, Araip.K57AF, Araip.TV1Q2, Araip.V8XXW, Araip.I3IDN, Araip.24T6U, Araip.HN6EP, Araip.TW95F, Araip.PJ5UL, Araip.6YD6V, Araip.ZJ030, Araip.4A18K, Araip.7T6EN, Araip.WZW5I, Araip.2Y7ZS, Araip.K77RU, Araip.E4D1J, Araip.1IA8L, Araip.PM1HR, Araip.9D7BL,
Araip.B817E, Araip.6YN2V, Araip.1MF4B, Araip.Y6Y6Q, Araip.VB5GM, Araip.U3WWR, Araip.CZG5G, Araip.L4ZBL, Araip.Z0NRH, Araip.55044, Araip.R14DN, Araip.0F13G, Araip.882QD, Araip.M2VDH, Araip.2NW5M, Araip.MGZ00, Araip.Q5F65, Araip.JVJ09, Araip.MC2K9, Araip.54C4F, Araip.1Z8CN, Araip.ILL0K, Araip.13K29, Araip.K7TP1, Araip.CSX4W,
Araip.0SN25, Araip.KY3XV, Araip.0D4EB, Araip.JX92W, Araip.BUP0G, Araip.MT4QW, Araip.HX7MP, Araip.3VU90, Araip.UN6C4, Araip.07SE9, Araip.254U2, Araip.TH1R0, Araip.C5GXY, Araip.5P8B2, Araip.9ZC2Y, Araip.B8KUK, Araip.E0VCC, Araip.1RB5V, Araip.X05NJ, Araip.I2TWR, Araip.1Z5RA, Araip.7RK50, Araip.P4NWA, Araip.37KVD, Araip.CD626,
Araip.3U4DB, Araip.90V1Z, Araip.R5PNL, Araip.AA42A, Araip.Q58BJ, Araip.M6LX4, Araip.6Q7EM, Araip.88RLI, Araip.ZF8FB, Araip.H0738, Araip.1E3FG, Araip.UJR3L, Araip.VYY21, Araip.64I4P, Araip.98HV0, Araip.Z6PRX, Araip.EG39L, Araip.RW5M2, Araip.NYY6P, Araip.BZS09, Araip.77XJD, Araip.ZDE30, Araip.JV5C1, Araip.HW8E3, Araip.VT4Q1,
Araip.GLN5F, Araip.MP5BD, Araip.AFD6R, Araip.AF9FL, Araip.69VRX, Araip.FL3IF, Araip.7JG0P, Araip.PY8RP, Araip.3F9DH, Araip.G4GLJ, Araip.A7M57, Araip.J51D9, Araip.ZI2WX, Araip.25PGS, Araip.QNY9B, Araip.N37QM, Araip.V1363, Araip.H38RH, Araip.CY9ZA, Araip.VBD5R, Araip.7Z0A3, Araip.JA75T, Araip.H9NKJ, Araip.V78AG, Araip.BHV1A,
Araip.XW114, Araip.JD8B4, Araip.77I00, Araip.0HH5J, Araip.KWC9T, Araip.36YP2, Araip.74LBQ, Araip.PAQ5T, Araip.K8VA4, Araip.JTE7V, Araip.RY8YL, Araip.E2X73, Araip.S12BL, Araip.PAI7Z, Araip.29B8L, Araip.UD2RB, Araip.WP8L7, Araip.U88S1, Araip.K9N8D, Araip.BDC4Y, Araip.8B0QG, Araip.0P107, Araip.DFU9Y, Araip.VH64W, Araip.4022C,
Araip.CG1I7, Araip.C9UG3, Araip.BZ2RJ, Araip.85JXE, Araip.Z2UT4, Araip.3BP83, Araip.HNS14, Araip.84RUZ, Araip.VTG4C, Araip.CA1LV, Araip.DC7FR, Araip.47LJN, Araip.SZB84, Araip.D0353, Araip.13XMH, Araip.0YD5V, Araip.C4SGG, Araip.NG3LN, Araip.39LYE, Araip.2F6VL, Araip.I5C9S, Araip.GF19C, Araip.60DYS, Araip.M9TCI, Araip.QRJ2P,
Araip.K4U19, Araip.97T9K, Araip.XYR3M, Araip.24R15, Araip.64VMF, Araip.1T581, Araip.7KF5L, Araip.FQ8EI, Araip.8J4LB, Araip.5WM90, Araip.91FU3, Araip.W26DM, Araip.K76YL, Araip.TWX20, Araip.S7H0U, Araip.W4WJN, Araip.113Q5, Araip.22F9I, Araip.4N83Y, Araip.N76B5, Araip.WBD2S, Araip.V6GJM, Araip.A6QWC, Araip.W5HJS, Araip.MB6H5,
Araip.KYS53, Araip.EQ9JZ, Araip.6ZJ3N, Araip.7UL7Q, Araip.RU4HV, Araip.BV54W, Araip.I1DI3, Araip.VC558, Araip.XUP1F, Araip.456FU, Araip.663Y4, Araip.QP301, Araip.X6N1U, Araip.S4KQV, Araip.0301B, Araip.2U3AF, Araip.G1HKM, Araip.6V6IZ, Araip.2ER8H, Araip.VAZ7A, Araip.6KD49, Araip.ZL8H3, Araip.9N0PH, Araip.RMF8P, Araip.J9WZT,
Araip.R0ASI, Araip.F7GGQ, Araip.E7TT5, Araip.ZMN09, Araip.77CDS, Araip.WW4VY, Araip.Y3IV9, Araip.ZHL0R, Araip.MLX77, Araip.KTB5G, Araip.ZS58Q, Araip.WRN93, Araip.Q8YJZ, Araip.99LV6, Araip.MB9CM, Araip.378EP, Araip.78TCQ, Araip.H4JHU, Araip.68IEK, Araip.8R09G, Araip.TXW4U, Araip.CS3IA, Araip.PS0KV, Araip.BNK4F, Araip.U26LB,
Araip.14416, Araip.MP018, Araip.8HB4V, Araip.A523G, Araip.0QE02, Araip.K4EX2, Araip.X0WHI, Araip.LM8R6, Araip.IT82Y, Araip.X2IEW

Regulon: Araip.G88UP targets
